Organism: Oryza alta
Source: MapMan bin assignment (PLAZA 5.0)

Genes assigned to this bin (4):
GWHGAZTO049671, GWHGAZTO052489, GWHGAZTO096244, GWHGAZTO098888

MapMan bin: Protein homeostasis > ubiquitin-proteasome system > 26S proteasome > 20S core particle > alpha-type components > component alpha type-4
Identifier: 19.2.5.1.1.4
Parent bin: Protein homeostasis > ubiquitin-proteasome system > 26S proteasome > 20S core particle > alpha-type components
